Ubiquinone and other terpenoid-quinone biosynthesis - Dyadobacter fermentans
KEGG pathway dfe00130
Organism: Dyadobacter fermentans (Prokaryotes > Bacteria > Bacteroidota > Dyadobacter)
Genes are placed on KEGG's reference pathway by orthology. The organism may not use every step.
Class: Metabolism > Metabolism of cofactors and vitamins

Ubiquinone (UQ), also called coenzyme Q, and plastoquinone (PQ) are electron carriers in oxidative phosphorylation and photosynthesis, respectively. The quinoid nucleus of ubiquinone is derived from the shikimate pathway; 4-hydroxybenzoate is directly formed from chorismate in bacteria, while it can be formed from either chorismate or tyrosine in yeast. The following biosynthesis of terpenoid moiety involves reactions of prenylation, decarboxylation, and three hydroxylations alternating with three methylations. The order of these reactions are somewhat different between bacteria and yeast. Phylloquinone (vitamin K1), menaquinone (vitamin K2), and tocopherol (vitamin E) are fat-soluble vitamins. Phylloquinone is a compound present in all photosynthetic plants serving as a cofactor for photosystem I-mediated electron transport. Menaquinone is an obligatory component of the electron-transfer pathway in bacteria.

Menaquinone biosynthesis, chorismate (+ polyprenyl-PP) => menaquinol (module M00116, partly present)
1) Chorismate <=> Isochorismate (R01717, EC 5.4.4.2). Catalysed by isochorismate synthase: Dfer_5138.
2) Isochorismate => 2-Succinyl-5-enolpyruvyl-6-hydroxy-3-cyclohexene-1-carboxylate. Isochorismate + 2-Oxoglutarate <=> 2-Succinyl-5-enolpyruvyl-6-hydroxy-3-cyclohexene-1-carboxylate + CO2 (R08165, EC 2.2.1.9). Catalysed by 2-succinyl-5-enolpyruvyl-6-hydroxy-3-cyclohexene-1-carboxylate synthase: Dfer_1055.
3) 2-Succinyl-5-enolpyruvyl-6-hydroxy-3-cyclohexene-1-carboxylate => (1R,6R)-6-Hydroxy-2-succinylcyclohexa-2,4-diene-1-carboxylate. Reaction R08166. No gene is listed for this step.
4) (1R,6R)-6-Hydroxy-2-succinylcyclohexa-2,4-diene-1-carboxylate => 2-Succinylbenzoate. 2-Succinylbenzoate + H2O <=> (1R,6R)-6-Hydroxy-2-succinylcyclohexa-2,4-diene-1-carboxylate (R04031, EC 4.2.1.113). Catalysed by o-succinylbenzoate synthase: Dfer_2370.
5) 2-Succinylbenzoate => 2-Succinylbenzoyl-CoA. ATP + 2-Succinylbenzoate + CoA <=> AMP + Diphosphate + 2-Succinylbenzoyl-CoA (R04030, EC 6.2.1.26). Catalysed by o-succinylbenzoate---CoA ligase: Dfer_1215.
6) 2-Succinylbenzoyl-CoA <=> 1,4-Dihydroxy-2-naphthoyl-CoA. 2-Succinylbenzoyl-CoA <=> 1,4-Dihydroxy-2-naphthoyl-CoA + H2O (R07263, EC 4.1.3.36). Catalysed by naphthoate synthase: Dfer_1216.
7) 1,4-Dihydroxy-2-naphthoyl-CoA => 1,4-Dihydroxy-2-naphthoate. 1,4-Dihydroxy-2-naphthoyl-CoA + H2O <=> 1,4-Dihydroxy-2-naphthoate + CoA (R07262, EC 3.1.2.28). Catalysed by 1,4-dihydroxy-2-naphthoyl-CoA hydrolase: Dfer_5139.
8) 1,4-Dihydroxy-2-naphthoate + all-trans-Polyprenyl diphosphate => Demethylmenaquinol. all-trans-Polyprenyl diphosphate + 1,4-Dihydroxy-2-naphthoate <=> Demethylmenaquinol + Diphosphate + CO2 (R10757, EC 2.5.1.74). Catalysed by 1,4-dihydroxy-2-naphthoate polyprenyltransferase: Dfer_2681.
9) Demethylmenaquinol => Menaquinol. Demethylmenaquinol + S-Adenosyl-L-methionine <=> Menaquinol + S-Adenosyl-L-homocysteine (R09736, EC 2.1.1.163). Catalysed by demethylmenaquinone methyltransferase / 2-methoxy-6-polyprenyl-1,4-benzoquinol methylase: Dfer_4023.

Further reactions
  2-Methoxy-6-all-trans-polyprenyl-1,4-benzoquinol => 5-Methoxy-2-methyl-3-(all-trans-polyprenyl)benzene-1,4-diol. S-Adenosyl-L-methionine + 2-Methoxy-6-all-trans-polyprenyl-1,4-benzoquinol <=> S-Adenosyl-L-homocysteine + 5-Methoxy-2-methyl-3-(all-trans-polyprenyl)benzene-1,4-diol (R09737, EC 2.1.1.201). Catalysed by demethylmenaquinone methyltransferase / 2-methoxy-6-polyprenyl-1,4-benzoquinol methylase: Dfer_4023.
  Phylloquinone => Phylloquinol. Phylloquinone + NADH + H+ <=> Phylloquinol + NAD+ (R03816, EC 1.6.5.2). Catalysed by NAD(P)H dehydrogenase (quinone): Dfer_1385.
  Menaquinone => Menaquinol. Menaquinone + H+ + NADH <=> Menaquinol + NAD+ (R02964, EC 1.6.5.2). Catalysed by NAD(P)H dehydrogenase (quinone): Dfer_1385.
  3-(4-Hydroxyphenyl)pyruvate => Homogentisate. 3-(4-Hydroxyphenyl)pyruvate + Oxygen <=> Homogentisate + CO2 (R02521, EC 1.13.11.27). Catalysed by 4-hydroxyphenylpyruvate dioxygenase: Dfer_2107.
  2-Polyprenyl-6-methoxy-1,4-benzoquinone + S-Adenosyl-L-methionine <=> 2-Polyprenyl-3-methyl-6-methoxy-1,4-benzoquinone + S-Adenosyl-L-homocysteine (R08774). Catalysed by demethylmenaquinone methyltransferase / 2-methoxy-6-polyprenyl-1,4-benzoquinol methylase: Dfer_4023.
